Organism: Thalassotalea euphylliae. Proteins placed by automatic annotation (unreviewed entries).

Member: cytochrome-c oxidase (EC 7.1.1.9). Genes: ccoN (DXX94_02545, A0A3E0TZ54), ctaD (DXX94_10560, A0A3E0UDU9)
  4 Fe(II)-[cytochrome c] + O2 + 8 H(+)(in) = 4 Fe(III)-[cytochrome c] + 2 H2O + 4 H(+)(out) [RHEA:11436]
Other members. Genes: ccoP (DXX94_02560, A0A3E0U0V9)

Pathway: oxidative phosphorylation (energy metabolism) in Thalassotalea euphylliae.
